# Cytoskeleton organisation > microtubular network > Kinesin microtubule-based motor protein activities > motor protein (Kinesin-10)

Organism: Vanilla planifolia
Source: MapMan bin assignment (PLAZA 5.0)

Genes assigned to this bin (3):
- HPP92_012912
- HPP92_019188
- HPP92_019197

Identifier: 20.1.3.9
Parent bin: Cytoskeleton organisation > microtubular network > Kinesin microtubule-based motor protein activities
